A KEGG organism pathway
Organism: Scomber japonicus (chub mackerel) (Eukaryotes > Animals > Fishes > other Teleostei)
The steps and any description are KEGG's general ones. This genome's genes are matched to them by orthology.

Reactions
* Succinate + Quinone => Fumarate + Hydroquinone. Quinone + Succinate <=> Hydroquinone + Fumarate (R02164, EC 1.3.5.1). Catalysed by succinate dehydrogenase (ubiquinone) flavoprotein subunit: sdha (128366212); succinate dehydrogenase (ubiquinone) iron-sulfur subunit: sdhb (128356203), 128357216; succinate dehydrogenase (ubiquinone) cytochrome b560 subunit: sdhc (128368865); succinate dehydrogenase (ubiquinone) membrane anchor subunit: sdhdb (128360421).
* Ubiquinone + NADH + H+ => Ubiquinol + NAD+. Ubiquinone + NADH + H+ + 4 H+ <=> Ubiquinol + NAD+ + 4 H+ (R11945, EC 7.1.1.2). Catalysed by NADH-ubiquinone oxidoreductase chain 1: ND1 (8703813); NADH-ubiquinone oxidoreductase chain 2: ND2 (8703819); NADH-ubiquinone oxidoreductase chain 3: ND3 (8703818); NADH-ubiquinone oxidoreductase chain 4: ND4 (8703823); NADH-ubiquinone oxidoreductase chain 4L: ND4L (8703821); NADH-ubiquinone oxidoreductase chain 5: ND5 (8703822); NADH-ubiquinone oxidoreductase chain 6: ND6 (8703824); NADH dehydrogenase (ubiquinone) Fe-S protein 1: 128354543, 128367864; NADH dehydrogenase (ubiquinone) Fe-S protein 2: ndufs2 (128383739); NADH dehydrogenase (ubiquinone) Fe-S protein 3: ndufs3 (128355036); NADH dehydrogenase (ubiquinone) Fe-S protein 7: ndufs7 (128361606); NADH dehydrogenase (ubiquinone) Fe-S protein 8: ndufs8b (128363000), ndufs8a (128369457); NADH dehydrogenase (ubiquinone) flavoprotein 1: 128366471, ndufv1 (128374042); NADH dehydrogenase (ubiquinone) flavoprotein 2: ndufv2 (128369234).
* Ubiquinone + Succinate <=> Ubiquinol + Fumarate (R13223, EC 1.3.5.1). Catalysed by succinate dehydrogenase (ubiquinone) flavoprotein subunit: sdha; succinate dehydrogenase (ubiquinone) iron-sulfur subunit: sdhb, 128357216.

Other genes on the map
* uqcrfs1 (128359432): cytochrome b-c1 complex subunit Rieske, mitochondrial [K00411; EC 7.1.1.8]
* CYTB (8703825): ubiquinol-cytochrome c reductase cytochrome b subunit [K00412]
* cyc1 (128355708): ubiquinol-cytochrome c reductase cytochrome c1 subunit [K00413]
* uqcrc1 (128355800): ubiquinol-cytochrome c reductase core subunit 1 [K00414]
* uqcrc2b (128381249): cytochrome b-c1 complex subunit 2, mitochondrial isoform X1 [K00415]
* uqcrb (128373687): ubiquinol-cytochrome c reductase subunit 7 [K00417]
* uqcrq (128362669): ubiquinol-cytochrome c reductase subunit 8 [K00418]
* uqcr10 (128380312): ubiquinol-cytochrome c reductase subunit 9 [K00419]
* ppa2 (128370101): inorganic pyrophosphatase 2, mitochondrial [K01507; EC 3.6.1.1]
* ppa1b (128372452): inorganic pyrophosphatase [K01507; EC 3.6.1.1]
* ppa1a (128381328): inorganic pyrophosphatase 2, mitochondrial [K01507; EC 3.6.1.1]
* 128366014: potassium-transporting ATPase alpha chain 1 [K01542; EC 7.2.2.19]
* 128360625: potassium-transporting ATPase subunit beta-like [K01543; EC 7.2.2.19]
* ATP8 (8703817): F-type H+-transporting ATPase subunit 8 [K02125]
* ATP6 (8703815): F-type H+-transporting ATPase subunit a [K02126]
* atp5pb (128356989): F-type H+-transporting ATPase subunit b [K02127]
* 128357322: F-type H+-transporting ATPase subunit c [K02128]
* atp5mc3a (128368216): F-type H+-transporting ATPase subunit c [K02128]
* atp5mc1 (128378359): F-type H+-transporting ATPase subunit c [K02128]
* atp5mf (128378771): F-type H+-transporting ATPase subunit f [K02130]
* atp5pf (128354412): F-type H+-transporting ATPase subunit 6 [K02131]
* si:dkey-22n8.3 (128373382): F-type H+-transporting ATPase subunit 6 [K02131]
* 128365100: F-type H+-transporting ATPase subunit alpha [K02132]
* atp5f1a (128380245): F-type H+-transporting ATPase subunit alpha [K02132]
* 128354092: ATP synthase subunit beta, mitochondrial [K02133; EC 7.1.2.2]
* 128367734: ATP synthase subunit beta, mitochondrial-like [K02133; EC 7.1.2.2]
* atp5f1d (128361977): F-type H+-transporting ATPase subunit delta [K02134]
* atp5f1e (128356758): F-type H+-transporting ATPase subunit epsilon [K02135]
* atp5f1c (128353407): F-type H+-transporting ATPase subunit gamma [K02136]
* atp5po (128362885): F-type H+-transporting ATPase subunit O [K02137]
* 128369715: F-type H+-transporting ATPase subunit d [K02138]
* atp5pd (128378973): F-type H+-transporting ATPase subunit d [K02138]
* 128368823: F-type H+-transporting ATPase subunit g [K02140]
* atp5mg (128371325): F-type H+-transporting ATPase subunit g [K02140]
* atp6v1h (128369071): V-type proton ATPase subunit H [K02144]
* 128371084: V-type proton ATPase catalytic subunit A-like [K02145; EC 7.1.2.2]
* atp6v1ab (128382482): V-type proton ATPase catalytic subunit A [K02145; EC 7.1.2.2]
* atp6v1b2a (128372749): V-type proton ATPase subunit B, kidney isoform [K02147]
* atp6v1c1a (128366036): V-type proton ATPase subunit C 1-A [K02148]
* atp6v1c1b (128373668): V-type proton ATPase subunit C 1-B [K02148]
* atp6v1c2 (128374977): V-type proton ATPase subunit C 1-B [K02148]
* atp6v1d (128376665): V-type proton ATPase subunit D [K02149]
* atp6v1e1a (128358391): V-type proton ATPase subunit E 1a [K02150]
* atp6v1e1b (128385323): V-type proton ATPase subunit E 1 [K02150]
* atp6v1f (128353297): V-type proton ATPase subunit F [K02151]
* atp6v1g1 (128380344): V-type proton ATPase subunit G 1 [K02152]
* atp6v0e1 (128362981): V-type H+-transporting ATPase subunit e [K02153]
* atp6v0e2 (128378822): V-type H+-transporting ATPase subunit e [K02153]
* tcirg1b (128362519): V-type H+-transporting ATPase subunit a [K02154]
* atp6v0a2b (128364464): V-type H+-transporting ATPase subunit a [K02154]
* atp6v0a1a (128378372): V-type H+-transporting ATPase subunit a [K02154]
* atp6v0a2a (128379765): V-type H+-transporting ATPase subunit a [K02154]
* atp6v0a1b (128381017): V-type H+-transporting ATPase subunit a [K02154]
* atp6v0ca (128379002): V-type H+-transporting ATPase 16kDa proteolipid subunit [K02155]
* atp6v0cb (128381540): V-type H+-transporting ATPase 16kDa proteolipid subunit [K02155]
* COX1 (8703820): cytochrome c oxidase subunit I [K02256; EC 7.1.1.9]
* cox10 (128381267): protoheme IX farnesyltransferase, mitochondrial [K02257; EC 2.5.1.141]
* cox11 (128381065): cytochrome c oxidase assembly protein subunit 11 [K02258]
* cox15 (128373105): cytochrome c oxidase assembly protein COX15 homolog [K02259; EC 1.17.99.9]
* 128368074: cytochrome c oxidase assembly protein subunit 17 [K02260]
* COX2 (8703816): cytochrome c oxidase subunit 2 [K02261]
* COX3 (8703814): cytochrome c oxidase subunit 3 [K02262]
* 128357298: cytochrome c oxidase subunit 4 isoform 2, mitochondrial [K02263]
* 128359334: cytochrome c oxidase subunit 5A, mitochondrial [K02264]
* 128356236: cytochrome c oxidase subunit 6c [K02268]
* cox7a2l (128381761): cytochrome c oxidase subunit 7A-related protein, mitochondrial [K02270]
* 128371384: cytochrome c oxidase subunit 7b [K02271]
* 128365360: cytochrome c oxidase subunit 7c [K02272]
* 128358551: cytochrome c oxidase subunit 8 [K02273]
* 128375486: cytochrome c oxidase subunit 8 [K02273]
* si:dkey-85n7.8 (128377326): cytochrome c oxidase subunit 8 [K02273]
* atp6v0b (128369200): V-type H+-transporting ATPase 21kDa proteolipid subunit [K03661]
* atp6ap1a (128356899): V-type H+-transporting ATPase S1 subunit [K03662]
* atp6ap1b (128357108): V-type H+-transporting ATPase S1 subunit [K03662]
* ndufs4 (128364172): NADH dehydrogenase (ubiquinone) Fe-S protein 4 [K03937]
* ndufs5 (128374129): NADH dehydrogenase (ubiquinone) Fe-S protein 5 [K03938]
* ndufs6 (128374138): NADH dehydrogenase (ubiquinone) Fe-S protein 6 [K03939]
* ndufa1 (128363047): NADH dehydrogenase (ubiquinone) 1 alpha subcomplex subunit 1 [K03945]
* ndufa2 (128371858): NADH dehydrogenase (ubiquinone) 1 alpha subcomplex subunit 2 [K03946]
* ndufa3 (128366388): NADH dehydrogenase (ubiquinone) 1 alpha subcomplex subunit 3 [K03947]
* 128355918: NADH dehydrogenase (ubiquinone) 1 alpha subcomplex subunit 4 [K03948]
* ndufa4l2a (128357519): NADH dehydrogenase (ubiquinone) 1 alpha subcomplex subunit 4 [K03948]
* coxfa4a (128379184): NADH dehydrogenase (ubiquinone) 1 alpha subcomplex subunit 4 [K03948]
* coxfa4b (128381941): NADH dehydrogenase (ubiquinone) 1 alpha subcomplex subunit 4 [K03948]
* ndufa5 (128353279): NADH dehydrogenase (ubiquinone) 1 alpha subcomplex subunit 5 [K03949]
* ndufa6 (128378218): NADH dehydrogenase (ubiquinone) 1 alpha subcomplex subunit 6 [K03950]
* ndufa7 (128362129): NADH dehydrogenase (ubiquinone) 1 alpha subcomplex subunit 7 [K03951]
* ndufa8 (128380588): NADH dehydrogenase (ubiquinone) 1 alpha subcomplex subunit 8 [K03952]
* ndufa10 (128367751): NADH dehydrogenase (ubiquinone) 1 alpha subcomplex subunit 10 [K03954]
* ndufab1b (128379415): NADH dehydrogenase (ubiquinone) 1 alpha/beta subcomplex 1, acyl-carrier protein [K03955]
* ndufa11 (128361347): NADH dehydrogenase (ubiquinone) 1 alpha subcomplex subunit 11 [K03956]
* 128377090: NADH dehydrogenase (ubiquinone) 1 beta subcomplex subunit 1 [K03957]
* ndufb2 (128353230): NADH dehydrogenase (ubiquinone) 1 beta subcomplex subunit 2 [K03958]
* ndufb3 (128369386): NADH dehydrogenase (ubiquinone) 1 beta subcomplex subunit 3 [K03959]
* ndufb4 (128382197): NADH dehydrogenase (ubiquinone) 1 beta subcomplex subunit 4 [K03960]
* ndufb5 (128361593): NADH dehydrogenase (ubiquinone) 1 beta subcomplex subunit 5 [K03961]
* ndufb6 (128378626): NADH dehydrogenase (ubiquinone) 1 beta subcomplex subunit 6 [K03962]
* ndufb7 (128371458): NADH dehydrogenase (ubiquinone) 1 beta subcomplex subunit 7 [K03963]
* ndufb8 (128380969): NADH dehydrogenase (ubiquinone) 1 beta subcomplex subunit 8 [K03964]
* ndufb9 (128374364): NADH dehydrogenase (ubiquinone) 1 beta subcomplex subunit 9 [K03965]
* ndufb10 (128378233): NADH dehydrogenase (ubiquinone) 1 beta subcomplex subunit 10 [K03966]
* ndufc1 (128363155): NADH dehydrogenase (ubiquinone) 1 subunit C1 [K03967]
* ndufc2 (128360368): NADH dehydrogenase (ubiquinone) 1 subunit C2 [K03968]
* ndufb11 (128383778): NADH dehydrogenase (ubiquinone) 1 beta subcomplex subunit 11 [K11351]
* ndufa12 (128353470): NADH dehydrogenase (ubiquinone) 1 alpha subcomplex subunit 12 [K11352]
* ndufa13 (128368995): NADH dehydrogenase (ubiquinone) 1 alpha subcomplex subunit 13 [K11353]
* lhpp (128381717): phospholysine phosphohistidine inorganic pyrophosphate phosphatase [K11725; EC 3.6.1.1, 3.1.3.-]

This pathway is Oxidative phosphorylation - Scomber japonicus (chub mackerel).
KEGG pathway sjo00190
Class: Metabolism > Energy metabolism

Modules complete in this genome
* NADH:ubiquinone oxidoreductase, mitochondria (M00142)
* NADH dehydrogenase (ubiquinone) Fe-S protein/flavoprotein complex, mitochondria (M00143)
* NADH dehydrogenase (ubiquinone) 1 beta subcomplex (M00147)
* Succinate dehydrogenase (ubiquinone) (M00148)
* Cytochrome bc1 complex respiratory unit (M00151)
* V-type ATPase, eukaryotes (M00160)
